One subsystem of ecModel_batch_improved (Yeast-Species-GEMs, ec_Tetrapisispora_phaffii_GEM), a genome-scale metabolic model of Tetrapisispora phaffii: 124 reactions and 45 genes.

reaction | equation | compartment | EC | gene rule | PMID
3-methyl-2-oxobutanoate decarboxylase | 3-methyl-2-oxobutanoate + H+ => CO2 + isobutyraldehyde | cytoplasm | 4.1.1.-, 4.1.1.1, 4.1.1.43, 4.1.1.74 | G8C2G8_TETPH or G8BW21_TETPH or G8C2G8_TETPH | -
aldehyde dehydrogenase (isobutyl alcohol, NADP) | H+ + isobutyraldehyde + NADPH => isobutanol + NADP(+) | cytoplasm | 1.1.1.2 | G8BVA9_TETPH or G8BMH1_TETPH | -
aldehyde dehydrogenase (acetaldehyde, NADP) | acetaldehyde + H2O + NADP(+) => acetate + 2 H+ + NADPH | cytoplasm | 1.2.1.4 | G8C0X1_TETPH | -
acetyl-CoA synthetase (arm) | acetate + ATP + CoA => pmet_r_0112 | cytoplasm | - | G8BMU0_TETPH or G8C0X5_TETPH | -
acetyl-CoA synthetase (No1) | pmet_r_0112 + 4.1708e-06 prot_G8BMU0 => acetyl-CoA + AMP + diphosphate | cytoplasm | - | G8BMU0_TETPH | -
acetyl-CoA synthetase (No2) | pmet_r_0112 + 4.1708e-06 prot_G8C0X5 => acetyl-CoA + AMP + diphosphate | cytoplasm | - | G8C0X5_TETPH | -
aldehyde dehydrogenase (indole-3-acetaldehyde, NADP) | H2O + indol-3-ylacetaldehyde + NADP(+) => 2 H+ + indole-3-acetate + NADPH | cytoplasm | 1.2.1.4 | G8C0X1_TETPH | -
aldehyde dehydrogenase (isobutyl alcohol, NAD) (arm) | H+ + isobutyraldehyde + NADH => pmet_r_0182 | cytoplasm | - | G8BUJ2_TETPH or G8BW83_TETPH or G8C0D3_TETPH | -
aldehyde dehydrogenase (isobutyl alcohol, NAD) (No1) | 8.0515e-06 prot_G8BUJ2 + pmet_r_0182 => isobutanol + NAD | cytoplasm | - | G8BUJ2_TETPH | -
aldehyde dehydrogenase (isobutyl alcohol, NAD) (No2) | 8.0515e-06 prot_G8BW83 + pmet_r_0182 => isobutanol + NAD | cytoplasm | - | G8BW83_TETPH | -
aldehyde dehydrogenase (isobutyl alcohol, NAD) (No3) | 8.0515e-06 prot_G8C0D3 + pmet_r_0182 => isobutanol + NAD | cytoplasm | - | G8C0D3_TETPH | -
3-methyl-2-oxopentanoate decarboxylase | (S)-3-methyl-2-oxopentanoate + H+ => 2-methylbutanal + CO2 | cytoplasm | 4.1.1.-, 4.1.1.1, 4.1.1.43, 4.1.1.74 | G8C2G8_TETPH or G8BW21_TETPH or G8C2G8_TETPH | -
aldehyde dehydrogenase (2-methylbutanol, NADP) | 2-methylbutanal + H+ + NADPH => 2-methylbutanol + NADP(+) | cytoplasm | 1.1.1.-, 1.1.1.2 | G8BVD1_TETPH or G8BTP1_TETPH or G8BVA9_TETPH or G8BMH1_TETPH | -
aldehyde dehydrogenase (2-methylbutanol, NAD) (arm) | 2-methylbutanal + H+ + NADH => pmet_r_0166 | cytoplasm | - | G8BUJ2_TETPH or G8BW83_TETPH or G8C0D3_TETPH | -
aldehyde dehydrogenase (2-methylbutanol, NAD) (No1) | pmet_r_0166 + 8.0515e-06 prot_G8BUJ2 => 2-methylbutanol + NAD | cytoplasm | - | G8BUJ2_TETPH | -
aldehyde dehydrogenase (2-methylbutanol, NAD) (No2) | pmet_r_0166 + 8.0515e-06 prot_G8BW83 => 2-methylbutanol + NAD | cytoplasm | - | G8BW83_TETPH | -
aldehyde dehydrogenase (2-methylbutanol, NAD) (No3) | pmet_r_0166 + 8.0515e-06 prot_G8C0D3 => 2-methylbutanol + NAD | cytoplasm | - | G8C0D3_TETPH | -
4-methyl-2-oxopentanoate decarboxylase | 4-methyl-2-oxopentanoate + H+ => 3-methylbutanal + CO2 | cytoplasm | 4.1.1.- | G8C2G8_TETPH or G8BW21_TETPH or G8C2G8_TETPH | -
aldehyde dehydrogenase (isoamyl alcohol, NADP) | 3-methylbutanal + H+ + NADPH => isoamylol + NADP(+) | cytoplasm | 1.1.1.2 | G8BVA9_TETPH or G8BMH1_TETPH | -
aldehyde dehydrogenase (isoamyl alcohol, NAD) (arm) | 3-methylbutanal + H+ + NADH => pmet_r_0179 | cytoplasm | - | G8BUJ2_TETPH or G8BW83_TETPH or G8C0D3_TETPH | -
aldehyde dehydrogenase (isoamyl alcohol, NAD) (No1) | 8.0515e-06 prot_G8BUJ2 + pmet_r_0179 => isoamylol + NAD | cytoplasm | - | G8BUJ2_TETPH | -
aldehyde dehydrogenase (isoamyl alcohol, NAD) (No2) | 8.0515e-06 prot_G8BW83 + pmet_r_0179 => isoamylol + NAD | cytoplasm | - | G8BW83_TETPH | -
aldehyde dehydrogenase (isoamyl alcohol, NAD) (No3) | 8.0515e-06 prot_G8C0D3 + pmet_r_0179 => isoamylol + NAD | cytoplasm | - | G8C0D3_TETPH | -
mitochondrial alcohol dehydrogenase | acetaldehyde + H+ + NADH => ethanol + NAD | mitochondrion | 1.1.1.1 | G8BW83_TETPH or G8C0D3_TETPH | -
aldehyde dehydrogenase (2-methylbutanol, NAD) | 2-methylbutanal + H+ + NADH => 2-methylbutanol + NAD | mitochondrion | 1.1.1.1 | G8BW83_TETPH or G8C0D3_TETPH | -
aldehyde dehydrogenase (2-phenylethanol, NAD) | H+ + NADH + phenylacetaldehyde => 2-phenylethanol + NAD | mitochondrion | 1.1.1.1 | G8BW83_TETPH or G8C0D3_TETPH | -
aldehyde dehydrogenase (2-phenylethanol, NADP) | H+ + NADPH + phenylacetaldehyde => 2-phenylethanol + NADP(+) | cytoplasm | 1.1.1.2 | G8BVA9_TETPH or G8BMH1_TETPH | -
aldehyde dehydrogenase (3-aminopropanal, NAD) | 3-aminopropanal + H2O + NAD => beta-alanine + 2 H+ + NADH | cytoplasm | 1.2.1.3 | G8BW49_TETPH or G8BVZ9_TETPH | -
aldehyde dehydrogenase (acetylaldehyde, NAD) | acetaldehyde + H2O + NAD => acetate + 2 H+ + NADH | mitochondrion | 1.2.1.5 | G8C0X1_TETPH | -
acetyl-CoA synthetase (arm) | acetate + ATP + CoA => pmet_r_0113 | mitochondrion | - | G8BMU0_TETPH or G8C0X5_TETPH | -
acetyl-CoA synthetase (No1) | 4.1708e-06 prot_G8BMU0 [cytoplasm] + pmet_r_0113 [mitochondrion] => acetyl-CoA [mitochondrion] + AMP [mitochondrion] + diphosphate [mitochondrion] | several | - | G8BMU0_TETPH | -
acetyl-CoA synthetase (No2) | 4.1708e-06 prot_G8C0X5 [cytoplasm] + pmet_r_0113 [mitochondrion] => acetyl-CoA [mitochondrion] + AMP [mitochondrion] + diphosphate [mitochondrion] | several | - | G8C0X5_TETPH | -
aldehyde dehydrogenase (acetylaldehyde, NADP) | acetaldehyde + H2O + NADP(+) => acetate + 2 H+ + NADPH | mitochondrion | 1.2.1.5 | G8C0X1_TETPH | -
aldehyde dehydrogenase (indole-3-acetaldehyde, NAD) | H2O + indol-3-ylacetaldehyde + NAD => 2 H+ + indole-3-acetate + NADH | mitochondrion | 1.2.1.5 | G8C0X1_TETPH | -
aldehyde dehydrogenase (indole-3-acetaldehyde, NADP) | H2O + indol-3-ylacetaldehyde + NADP(+) => 2 H+ + indole-3-acetate + NADPH | mitochondrion | 1.2.1.5 | G8C0X1_TETPH | -
aldehyde dehydrogenase (isoamyl alcohol, NAD) | 3-methylbutanal + H+ + NADH => isoamylol + NAD | mitochondrion | 1.1.1.1 | G8BW83_TETPH or G8C0D3_TETPH | -
aldehyde dehydrogenase (isobutyl alcohol, NAD) | H+ + isobutyraldehyde + NADH => isobutanol + NAD | mitochondrion | 1.1.1.1 | G8BW83_TETPH or G8C0D3_TETPH | -
aldehyde dehydrogenase (tryptophol, NAD) | H+ + indol-3-ylacetaldehyde + NADH => NAD + tryptophol | mitochondrion | 1.1.1.1 | G8BW83_TETPH or G8C0D3_TETPH | -
Aminobutyraldehyde dehydrogenase | 4-aminobutanal + H2O + NAD => gamma-aminobutyrate + 2 H+ + NADH | mitochondrion | 1.2.1.5 | G8C0X1_TETPH | -
indole-3-pyruvate decarboxylase | H+ + indole-3-pyruvate => CO2 + indol-3-ylacetaldehyde | cytoplasm | 4.1.1.-, 4.1.1.1, 4.1.1.43, 4.1.1.74 | G8C2G8_TETPH or G8BW21_TETPH or G8C2G8_TETPH | -
aldehyde dehydrogenase (tryptophol, NAD) (arm) | H+ + indol-3-ylacetaldehyde + NADH => pmet_r_0186 | cytoplasm | - | G8BUJ2_TETPH or G8BW83_TETPH or G8C0D3_TETPH | -
aldehyde dehydrogenase (tryptophol, NAD) (No1) | 8.0515e-06 prot_G8BUJ2 + pmet_r_0186 => NAD + tryptophol | cytoplasm | - | G8BUJ2_TETPH | -
aldehyde dehydrogenase (tryptophol, NAD) (No2) | 8.0515e-06 prot_G8BW83 + pmet_r_0186 => NAD + tryptophol | cytoplasm | - | G8BW83_TETPH | -
aldehyde dehydrogenase (tryptophol, NAD) (No3) | 8.0515e-06 prot_G8C0D3 + pmet_r_0186 => NAD + tryptophol | cytoplasm | - | G8C0D3_TETPH | -
phosphoenolpyruvate carboxykinase | ATP + oxaloacetate => ADP + CO2 + phosphoenolpyruvate | cytoplasm | 4.1.1.49 | G8BT86_TETPH | -
enolase (reversible) | H2O + phosphoenolpyruvate => 2-phospho-D-glyceric acid | cytoplasm | 4.2.1.11 | G8BX25_TETPH | -
enolase | 2-phospho-D-glyceric acid => H2O + phosphoenolpyruvate | cytoplasm | 4.2.1.11 | G8BX25_TETPH | -
pyruvate kinase (No1) | ADP + H+ + phosphoenolpyruvate + 1.1973e-06 prot_G8BWN6 => ATP + pyruvate | cytoplasm | - | G8BWN6_TETPH | -
pyruvate decarboxylase | H+ + pyruvate => acetaldehyde + CO2 | cytoplasm | 4.1.1.-, 4.1.1.1, 4.1.1.43, 4.1.1.74 | G8C2G8_TETPH or G8BW21_TETPH or G8C2G8_TETPH | -
acetaldehyde condensation | 2 acetaldehyde => (R)-acetoin | cytoplasm | 4.1.1.-, 4.1.1.1, 4.1.1.43, 4.1.1.74 | G8C2G8_TETPH or G8BW21_TETPH or G8C2G8_TETPH | -
pyruvate decarboxylase (acetoin-forming) | acetaldehyde + H+ + pyruvate => (R)-acetoin + CO2 | cytoplasm | 4.1.1.-, 4.1.1.1, 4.1.1.43, 4.1.1.74 | G8C2G8_TETPH or G8BW21_TETPH or G8C2G8_TETPH | -
alcohol dehydrogenase, (acetaldehyde to ethanol) | acetaldehyde + H+ + NADH => ethanol + NAD | cytoplasm | 1.1.1.1 | G8BW83_TETPH or G8C0D3_TETPH | -
alcohol dehydrogenase (ethanol to acetaldehyde) | ethanol + NAD => acetaldehyde + H+ + NADH | cytoplasm | 1.1.1.1 | G8BW83_TETPH or G8C0D3_TETPH | -
acetaldehyde dehydrogenase | acetaldehyde + H2O + NAD => acetate + H+ + NADH | cytoplasm | 1.2.1.3 | G8BW49_TETPH or G8C0X1_TETPH or G8BVZ9_TETPH | -
phosphoglycerate mutase (reversible) (arm) | 2-phospho-D-glyceric acid => pmet_r_0893_REV | cytoplasm | - | G8BVN9_TETPH or G8BTV2_TETPH | -
phosphoglycerate mutase (reversible) (No1) | 5.2411e-07 prot_G8BVN9 + pmet_r_0893_REV => 3-phosphonato-D-glycerate(3-) | cytoplasm | - | G8BVN9_TETPH | -
phosphoglycerate mutase (arm) | 3-phosphonato-D-glycerate(3-) => pmet_r_0893 | cytoplasm | - | G8BVN9_TETPH or G8BTV2_TETPH | -
phosphoglycerate mutase (No1) | pmet_r_0893 + 5.2411e-07 prot_G8BVN9 => 2-phospho-D-glyceric acid | cytoplasm | - | G8BVN9_TETPH | -
phosphoglycerate mutase (No2) | 5.2411e-07 prot_G8BTV2 + pmet_r_0893 => 2-phospho-D-glyceric acid | cytoplasm | - | G8BTV2_TETPH | -
phosphoglycerate kinase (reversible) (No1) | 3-phosphonato-D-glycerate(3-) + ATP + 7.8468e-07 prot_G8C1P0 => 1,3-bisphospho-D-glycerate + ADP | cytoplasm | - | G8C1P0_TETPH | -
diphosphoglyceromutase (No1) | 1,3-bisphospho-D-glycerate + 5.2411e-07 prot_G8BTV2 => 2,3-bisphospho-D-glyceric acid + H+ | cytoplasm | - | G8BTV2_TETPH | -
diphosphoglyceromutase (reversible) (No1) | 2,3-bisphospho-D-glyceric acid + H+ + 5.2411e-07 prot_G8BTV2 => 1,3-bisphospho-D-glycerate | cytoplasm | - | G8BTV2_TETPH | -
phosphoglycerate kinase (No1) | 1,3-bisphospho-D-glycerate + ADP + 2.8842e-07 prot_G8C1P0 => 3-phosphonato-D-glycerate(3-) + ATP | cytoplasm | - | G8C1P0_TETPH | -
glyceraldehyde-3-phosphate dehydrogenase (reversible) (No1) | 1,3-bisphospho-D-glycerate + H+ + NADH + 3.7742e-06 prot_G8BNR9 => glyceraldehyde 3-phosphate + NAD + phosphate | cytoplasm | - | G8BNR9_TETPH | -
glyceraldehyde-3-phosphate dehydrogenase (No1) | glyceraldehyde 3-phosphate + NAD + phosphate + 9.5785e-06 prot_G8BNR9 => 1,3-bisphospho-D-glycerate + H+ + NADH | cytoplasm | - | G8BNR9_TETPH | -
fructose-bisphosphate aldolase (reversible) (No1) | dihydroxyacetone phosphate + glyceraldehyde 3-phosphate + 0.13889 prot_G8C189 => D-fructose 1,6-bisphosphate | cytoplasm | - | G8C189_TETPH | -
fructose-bisphosphatase | D-fructose 1,6-bisphosphate + H2O => D-fructose 6-phosphate + phosphate | cytoplasm | 3.1.3.11 | G8BQG5_TETPH | -
phosphofructokinase (arm) | ATP + D-fructose 6-phosphate => pmet_r_0886 | cytoplasm | - | G8BWG9_TETPH or G8BNW7_TETPH | -
phosphofructokinase (No1) | pmet_r_0886 + 7.7809e-07 prot_G8BWG9 => ADP + D-fructose 1,6-bisphosphate + H+ | cytoplasm | - | G8BWG9_TETPH | -
fructose-bisphosphate aldolase (No1) | D-fructose 1,6-bisphosphate + 4.3066e-06 prot_G8C189 => dihydroxyacetone phosphate + glyceraldehyde 3-phosphate | cytoplasm | - | G8C189_TETPH | -
triose-phosphate isomerase (No1) | dihydroxyacetone phosphate + 5.5556e-07 prot_G8C0I1 => glyceraldehyde 3-phosphate | cytoplasm | - | G8C0I1_TETPH | -
triose-phosphate isomerase (reversible) (No1) | glyceraldehyde 3-phosphate + 1.6633e-08 prot_G8C0I1 => dihydroxyacetone phosphate | cytoplasm | - | G8C0I1_TETPH | -
D-fructose 1-phosphate D-glyceraldehyde-3-phosphate-lyase (reversible) (No1) | D-glyceraldehyde + dihydroxyacetone phosphate + 0.13889 prot_G8C189 => D-fructose 1-phosphate | cytoplasm | - | G8C189_TETPH | -
D-fructose 1-phosphate D-glyceraldehyde-3-phosphate-lyase (No1) | D-fructose 1-phosphate + 4.5687e-05 prot_G8C189 => D-glyceraldehyde + dihydroxyacetone phosphate | cytoplasm | - | G8C189_TETPH | -
sedoheptulose 1,7-bisphosphate D-glyceraldehyde-3-phosphate-lyase (reversible) (No1) | D-erythrose 4-phosphate + dihydroxyacetone phosphate + 0.13889 prot_G8C189 => sedoheptulose 1,7-bisphosphate | cytoplasm | - | G8C189_TETPH | -
sedoheptulose bisphosphatase | sedoheptulose 1,7-bisphosphate => phosphate + sedoheptulose 7-phosphate | cytoplasm | 3.1.3.37 | G8BPR3_TETPH | -
phosphofructokinase (s7p) (arm) | ATP + sedoheptulose 7-phosphate => pmet_r_0887 | cytoplasm | - | G8BWG9_TETPH or G8BNW7_TETPH | -
phosphofructokinase (s7p) (No1) | 7.7809e-07 prot_G8BWG9 + pmet_r_0887 => ADP + H+ + sedoheptulose 1,7-bisphosphate | cytoplasm | - | G8BWG9_TETPH | -
sedoheptulose 1,7-bisphosphate D-glyceraldehyde-3-phosphate-lyase (No1) | sedoheptulose 1,7-bisphosphate + 0.092593 prot_G8C189 => D-erythrose 4-phosphate + dihydroxyacetone phosphate | cytoplasm | - | G8C189_TETPH | -
phosphofructokinase (s7p) (No2) | 7.7809e-07 prot_G8BNW7 + pmet_r_0887 => ADP + H+ + sedoheptulose 1,7-bisphosphate | cytoplasm | - | G8BNW7_TETPH | -
phosphofructokinase (No2) | pmet_r_0886 + 7.7809e-07 prot_G8BNW7 => ADP + D-fructose 1,6-bisphosphate + H+ | cytoplasm | - | G8BNW7_TETPH | -
glucose-6-phosphate isomerase (reversible) (No1) | D-fructose 6-phosphate + 4.2735e-07 prot_G8C046 => D-glucose 6-phosphate | cytoplasm | - | G8C046_TETPH | -
phosphoglucomutase | D-glucose 6-phosphate => D-glucose 1-phosphate | cytoplasm | 5.4.2.2 | G8BW53_TETPH or G8BW53_TETPH | -
phosphoglucomutase (reversible) | D-glucose 1-phosphate => D-glucose 6-phosphate | cytoplasm | 5.4.2.2 | G8BW53_TETPH or G8BW53_TETPH | -
glucose-6-phosphate isomerase (No1) | D-glucose 6-phosphate + 2.7778e-07 prot_G8C046 => D-fructose 6-phosphate | cytoplasm | - | G8C046_TETPH | -
phosphoglycerate mutase (reversible) (No2) | 5.2411e-07 prot_G8BTV2 + pmet_r_0893_REV => 3-phosphonato-D-glycerate(3-) | cytoplasm | - | G8BTV2_TETPH | -
acetyl-CoA synthetase nuclear (arm) | acetate + ATP + CoA => pmet_r_0114 | nucleus | - | G8BMU0_TETPH or G8C0X5_TETPH | -
acetyl-CoA synthetase nuclear (No1) | 4.1708e-06 prot_G8BMU0 [cytoplasm] + pmet_r_0114 [nucleus] => acetyl-CoA [nucleus] + AMP [nucleus] + diphosphate [nucleus] | several | - | G8BMU0_TETPH | -
acetyl-CoA synthetase nuclear (No2) | 4.1708e-06 prot_G8C0X5 [cytoplasm] + pmet_r_0114 [nucleus] => acetyl-CoA [nucleus] + AMP [nucleus] + diphosphate [nucleus] | several | - | G8C0X5_TETPH | -
aldehyde dehydrogenase (2-phenylethanol, NAD) (arm) | H+ + NADH + phenylacetaldehyde => pmet_r_0169 | cytoplasm | - | G8BUJ2_TETPH or G8BW83_TETPH or G8C0D3_TETPH | -
aldehyde dehydrogenase (2-phenylethanol, NAD) (No1) | 8.0515e-06 prot_G8BUJ2 + pmet_r_0169 => 2-phenylethanol + NAD | cytoplasm | - | G8BUJ2_TETPH | -
aldehyde dehydrogenase (2-phenylethanol, NAD) (No2) | 8.0515e-06 prot_G8BW83 + pmet_r_0169 => 2-phenylethanol + NAD | cytoplasm | - | G8BW83_TETPH | -
aldehyde dehydrogenase (2-phenylethanol, NAD) (No3) | 8.0515e-06 prot_G8C0D3 + pmet_r_0169 => 2-phenylethanol + NAD | cytoplasm | - | G8C0D3_TETPH | -
formaldehyde dehydrogenase (No1) | formaldehyde + glutathione + NAD + 3.1458e-06 prot_G8BUJ2 => H+ + NADH + S-formylglutathione | cytoplasm | - | G8BUJ2_TETPH | -
glycine cleavage system (No1) | L-glycine [mitochondrion] + NAD [mitochondrion] + THF [mitochondrion] + 3.0899e-07 prot_G8BS75 [cytoplasm] + 3.0899e-07 prot_G8BWF0 [cytoplasm] + 3.0899e-07 prot_G8C0E8 [cytoplasm] => 5,10-methylenetetrahydrofolate [mitochondrion] + ammonium [mitochondrion] + CO2 [mitochondrion] + NADH [mitochondrion] | several | - | G8C0E8_TETPH and G8BS75_TETPH and G8BWF0_TETPH | -
hexokinase (D-fructose:ATP) (arm) | ATP + D-fructose => pmet_r_0533 | cytoplasm | - | G8BPA7_TETPH or G8BWD5_TETPH | -
hexokinase (D-fructose:ATP) (No1) | pmet_r_0533 + 4.9781e-06 prot_G8BPA7 => ADP + D-fructose 6-phosphate + H+ | cytoplasm | - | G8BPA7_TETPH | -
hexokinase (D-fructose:ATP) (No2) | pmet_r_0533 + 4.9781e-06 prot_G8BWD5 => ADP + D-fructose 6-phosphate + H+ | cytoplasm | - | G8BWD5_TETPH | -
hexokinase (D-glucose:ATP) (arm) | ATP + D-glucose => pmet_r_0534 | cytoplasm | - | G8BWD5_TETPH or G8BU88_TETPH or G8BQ73_TETPH or G8BPA7_TETPH | -
hexokinase (D-glucose:ATP) (No1) | 4.9781e-06 prot_G8BWD5 + pmet_r_0534 => ADP + D-glucose 6-phosphate + H+ | cytoplasm | - | G8BWD5_TETPH | -
hexokinase (D-glucose:ATP) (No2) | pmet_r_0534 + 4.9781e-06 prot_G8BU88 => ADP + D-glucose 6-phosphate + H+ | cytoplasm | - | G8BU88_TETPH | -
hexokinase (D-glucose:ATP) (No3) | pmet_r_0534 + 4.9781e-06 prot_G8BQ73 => ADP + D-glucose 6-phosphate + H+ | cytoplasm | - | G8BQ73_TETPH | -
hexokinase (D-glucose:ATP) (No4) | 4.9781e-06 prot_G8BPA7 + pmet_r_0534 => ADP + D-glucose 6-phosphate + H+ | cytoplasm | - | G8BPA7_TETPH | -
hexokinase (D-mannose:ATP) (arm) | ATP + D-mannose => pmet_r_0535 | cytoplasm | - | G8BPA7_TETPH or G8BWD5_TETPH | -
hexokinase (D-mannose:ATP) (No1) | 4.9781e-06 prot_G8BPA7 + pmet_r_0535 => ADP + D-mannose 6-phosphate + H+ | cytoplasm | - | G8BPA7_TETPH | -
hexokinase (D-mannose:ATP) (No2) | 4.9781e-06 prot_G8BWD5 + pmet_r_0535 => ADP + D-mannose 6-phosphate + H+ | cytoplasm | - | G8BWD5_TETPH | -
pyruvate dehydrogenase (No1) | CoA [mitochondrion] + NAD [mitochondrion] + pyruvate [mitochondrion] + 3.9739e-06 prot_G8BS75 [cytoplasm] + 3.9739e-06 prot_G8BMZ4 [cytoplasm] + 3.9739e-06 prot_G8BNS1 [cytoplasm] + 3.9739e-06 prot_G8BPK6 [cytoplasm] + 3.9739e-06 prot_G8BV44 [cytoplasm] => acetyl-CoA [mitochondrion] + CO2 [mitochondrion] + NADH [mitochondrion] | several | - | G8BPK6_TETPH and G8BMZ4_TETPH and G8BS75_TETPH and G8BNS1_TETPH and G8BV44_TETPH | -
tetrahydrofolate aminomethyltransferase (No1) | 5,10-methenyl-THF [mitochondrion] + H2O [mitochondrion] + 3.0899e-07 prot_G8BS75 [cytoplasm] + 3.0899e-07 prot_G8BWF0 [cytoplasm] + 3.0899e-07 prot_G8C0E8 [cytoplasm] => 5-formyltetrahydrofolic acid [mitochondrion] + H+ [mitochondrion] | several | - | G8C0E8_TETPH and G8BS75_TETPH and G8BWF0_TETPH | -
phosphopentomutase | alpha-D-ribose 1-phosphate(2-) => ribose-5-phosphate | cytoplasm | 5.4.2.2, 5.4.2.7 | G8BXA4_TETPH or G8BW53_TETPH or G8BW53_TETPH | -
phosphopentomutase (reversible) | ribose-5-phosphate => alpha-D-ribose 1-phosphate(2-) | cytoplasm | 5.4.2.2, 5.4.2.7 | G8BXA4_TETPH or G8BW53_TETPH or G8BW53_TETPH | -
glycine-cleavage complex (lipoamide) (No1) | H+ [mitochondrion] + L-glycine [mitochondrion] + lipoamide [mitochondrion] + 4.2801e-07 prot_G8BS75 [cytoplasm] + 4.2801e-07 prot_G8BWF0 [cytoplasm] + 4.2801e-07 prot_G8C0E8 [cytoplasm] => CO2 [mitochondrion] + S(8)-aminomethyldihydrolipoamide [mitochondrion] | several | - | G8C0E8_TETPH and G8BS75_TETPH and G8BWF0_TETPH | -
glycine-cleavage system (lipoamide) (No1) | S(8)-aminomethyldihydrolipoamide [mitochondrion] + THF [mitochondrion] + 3.0899e-07 prot_G8BS75 [cytoplasm] + 3.0899e-07 prot_G8BWF0 [cytoplasm] + 3.0899e-07 prot_G8C0E8 [cytoplasm] => 5,10-methylenetetrahydrofolate [mitochondrion] + ammonium [mitochondrion] + dihydrolipoamide [mitochondrion] | several | - | G8C0E8_TETPH and G8BS75_TETPH and G8BWF0_TETPH | -
glycine-cleavage complex (lipoamide) (No1) | dihydrolipoamide [mitochondrion] + NAD [mitochondrion] + 3.0899e-07 prot_G8BS75 [cytoplasm] + 3.0899e-07 prot_G8BMV8 [cytoplasm] + 3.0899e-07 prot_G8BV36 [cytoplasm] => H+ [mitochondrion] + lipoamide [mitochondrion] + NADH [mitochondrion] | several | - | G8BMV8_TETPH and G8BS75_TETPH and G8BV36_TETPH | -
oxoglutarate dehydrogenase (lipoamide) (No1) | 2-oxoglutarate [mitochondrion] + H+ [mitochondrion] + lipoamide [mitochondrion] + 4.2801e-07 prot_G8BS75 [cytoplasm] + 4.2801e-07 prot_G8BMV8 [cytoplasm] + 4.2801e-07 prot_G8BV36 [cytoplasm] => CO2 [mitochondrion] + S(8)-succinyldihydrolipoamide [mitochondrion] | several | - | G8BMV8_TETPH and G8BS75_TETPH and G8BV36_TETPH | -
oxoglutarate dehydrogenase (dihydrolipoamide S-succinyltransferase) (No1) | CoA [mitochondrion] + S(8)-succinyldihydrolipoamide [mitochondrion] + 3.0899e-07 prot_G8BS75 [cytoplasm] + 3.0899e-07 prot_G8BMV8 [cytoplasm] + 3.0899e-07 prot_G8BV36 [cytoplasm] => dihydrolipoamide [mitochondrion] + succinyl-CoA [mitochondrion] | several | - | G8BMV8_TETPH and G8BS75_TETPH and G8BV36_TETPH | -
glycine-cleavage complex (lipoylprotein) (No1) | H+ [mitochondrion] + L-glycine [mitochondrion] + lipoylprotein [mitochondrion] + 3.0899e-07 prot_G8BS75 [cytoplasm] + 3.0899e-07 prot_G8BWF0 [cytoplasm] + 3.0899e-07 prot_G8C0E8 [cytoplasm] => CO2 [mitochondrion] + S(8)-aminomethyldihydrolipoylprotein [mitochondrion] | several | - | G8C0E8_TETPH and G8BS75_TETPH and G8BWF0_TETPH | -
glycine-cleavage complex (lipoylprotein) (No1) | S(8)-aminomethyldihydrolipoylprotein [mitochondrion] + THF [mitochondrion] + 3.0899e-07 prot_G8BS75 [cytoplasm] + 3.0899e-07 prot_G8BWF0 [cytoplasm] + 3.0899e-07 prot_G8C0E8 [cytoplasm] => 5,10-methylenetetrahydrofolate [mitochondrion] + ammonium [mitochondrion] + dihydrolipoylprotein [mitochondrion] | several | - | G8C0E8_TETPH and G8BS75_TETPH and G8BWF0_TETPH | -
glycine-cleavage complex (lipoylprotein) (No1) | dihydrolipoylprotein [mitochondrion] + NAD [mitochondrion] + 3.0899e-07 prot_G8BS75 [cytoplasm] + 3.0899e-07 prot_G8BWF0 [cytoplasm] + 3.0899e-07 prot_G8C0E8 [cytoplasm] => H+ [mitochondrion] + lipoylprotein [mitochondrion] + NADH [mitochondrion] | several | - | G8C0E8_TETPH and G8BS75_TETPH and G8BWF0_TETPH | -
UDPglucose 4-epimerase (arm) | UDP-D-glucose => pmet_r_1070 | cytoplasm | - | G8C2G6_TETPH or G8C0C6_TETPH | -
UDPglucose 4-epimerase (No1) | pmet_r_1070 + 9.5129e-07 prot_G8C2G6 => UDP-D-galactose | cytoplasm | - | G8C2G6_TETPH | -
UDPglucose 4-epimerase (reversible) (arm) | UDP-D-galactose => pmet_r_1070_REV | cytoplasm | - | G8C2G6_TETPH or G8C0C6_TETPH | -
UDPglucose 4-epimerase (reversible) (No1) | 9.5129e-07 prot_G8C2G6 + pmet_r_1070_REV => UDP-D-glucose | cytoplasm | - | G8C2G6_TETPH | -
UDPglucose 4-epimerase (reversible) (No2) | 9.5129e-07 prot_G8C0C6 + pmet_r_1070_REV => UDP-D-glucose | cytoplasm | - | G8C0C6_TETPH | -
UDPglucose 4-epimerase (No2) | pmet_r_1070 + 9.5129e-07 prot_G8C0C6 => UDP-D-galactose | cytoplasm | - | G8C0C6_TETPH | -

Subsystem: Glycolysis